Pathway: Arginine biosynthesis - Natrinema thermotolerans
KEGG pathway hjt00220
Organism: Natrinema thermotolerans (Prokaryotes > Archaea > Methanobacteriota > Natrinema)
Projected from a reference pathway through KEGG orthologs, so not all of it need apply to this organism.
Class: Metabolism > Amino acid metabolism

## Ornithine biosynthesis, mediated by LysW, glutamate => ornithine (module M00763, complete in this genome)
Step 1: L-Glutamate => LysW-L-glutamate. L-Glutamate + alpha-Aminoadipate carrier protein LysW + ATP <=> LysW-L-glutamate + ADP + Orthophosphate (R10929, EC 6.3.2.60). Catalysed by glutamate---[amino group carrier protein] ligase: lysX (DVR14_08510).
Step 2: LysW-L-glutamate => LysW-L-glutamyl 5-phosphate. LysW-L-glutamate + ATP <=> LysW-L-glutamyl 5-phosphate + ADP (R10930, EC 2.7.2.19). Catalysed by [amino group carrier protein]-L-2-aminoadipate/L-glutamate 6-kinase: DVR14_08500.
Step 3: LysW-L-glutamyl 5-phosphate => LysW-L-glutamate 5-semialdehyde. LysW-L-glutamyl 5-phosphate + NADPH + H+ <=> LysW-L-glutamate 5-semialdehyde + NADP+ + Orthophosphate (R10931, EC 1.2.1.106). Catalysed by [amino group carrier protein]-6-phospho-L-2-aminoadipate/5-phospho-L-glutamate reductase: DVR14_08505.
Step 4: LysW-L-glutamate 5-semialdehyde => LysW-L-ornithine. LysW-L-glutamate 5-semialdehyde + L-Glutamate <=> LysW-L-ornithine + 2-Oxoglutarate (R10932, EC 2.6.1.-). Catalysed by [amino-group carrier protein]-gamma-(L-lysyl/L-ornithyl)-L-glutamate aminotransferase: DVR14_08495.
Step 5: LysW-L-ornithine => L-Ornithine. LysW-L-ornithine + H2O <=> L-Ornithine + alpha-Aminoadipate carrier protein LysW (R10933, EC 3.5.1.132). Catalysed by [amino group carrier protein]-lysine/ornithine hydrolase: DVR14_08490.

## Arginine biosynthesis, ornithine => arginine (module M00844, complete in this genome)
Step 1: Carbamoyl phosphate + L-Ornithine => L-Citrulline. Carbamoyl phosphate + L-Ornithine <=> Orthophosphate + L-Citrulline (R01398, EC 2.1.3.3). Catalysed by ornithine carbamoyltransferase: argF (DVR14_08485).
Step 2: L-Citrulline + L-Aspartate => N-(L-Arginino)succinate. ATP + L-Citrulline + L-Aspartate <=> AMP + Diphosphate + N-(L-Arginino)succinate (R01954, EC 6.3.4.5). Catalysed by argininosuccinate synthase: DVR14_08525.
Step 3: N-(L-Arginino)succinate => L-Arginine + Fumarate. N-(L-Arginino)succinate <=> Fumarate + L-Arginine (R01086, EC 4.3.2.1). Catalysed by argininosuccinate lyase: argH (DVR14_08520).

## Ornithine-ammonia cycle (module M00978, partly present)
Step 1: Ammonia => L-Glutamine. ATP + L-Glutamate + Ammonia <=> ADP + Orthophosphate + L-Glutamine (R00253, EC 6.3.1.2). Catalysed by glutamine synthetase: glnA (DVR14_11415), glnA (DVR14_14865).
Step 2: L-Glutamine => Carbamoyl phosphate. 2 ATP + L-Glutamine + HCO3- + H2O <=> 2 ADP + Orthophosphate + L-Glutamate + Carbamoyl phosphate (R00575, EC 6.3.5.5). Catalysed by carbamoyl-phosphate synthase large subunit: DVR14_12295; carbamoyl-phosphate synthase small subunit: DVR14_06940.
Step 3: Carbamoyl phosphate => L-Citrulline. Reaction R01398 (argF), as in step 1 of module M00844.
Step 4: L-Citrulline => N-(L-Arginino)succinate. Reaction R01954 (DVR14_08525), as in step 2 of module M00844.
Step 5: N-(L-Arginino)succinate => L-Arginine. Reaction R01086 (argH), as in step 3 of module M00844.
Step 6: L-Arginine => CO2 + Ammonia. Reaction R13308. No gene is listed for this step.

## Further reactions
- N-Acetyl-L-citrulline => L-Citrulline. N-Acetyl-L-citrulline + H2O <=> Acetate + L-Citrulline (R09107, EC 3.5.1.16). Catalysed by acetylornithine deacetylase: DVR14_11050.
- N-Acetylornithine => L-Ornithine. N-Acetylornithine + H2O <=> Acetate + L-Ornithine (R00669, EC 3.5.1.16). Catalysed by acetylornithine deacetylase: DVR14_11050.
- L-Arginine => L-Ornithine + Urea. L-Arginine + H2O <=> L-Ornithine + Urea (R00551, EC 3.5.3.1). Catalysed by arginase: rocF (DVR14_16755), rocF (DVR14_20875).
- L-Glutamate <=> Ammonia. L-Glutamate + NAD+ + H2O <=> 2-Oxoglutarate + Ammonia + NADH + H+ (R00243, EC 1.4.1.3). Catalysed by glutamate dehydrogenase (NAD(P)+): DVR14_04490, DVR14_13200, DVR14_14655.
- L-Glutamate <=> Ammonia. L-Glutamate + NADP+ + H2O <=> 2-Oxoglutarate + Ammonia + NADPH + H+ (R00248, EC 1.4.1.3). Catalysed by glutamate dehydrogenase (NAD(P)+): DVR14_04490, DVR14_13200, DVR14_14655.
- L-Glutamine => Ammonia. L-Glutamine + H2O <=> L-Glutamate + Ammonia (R00256, EC 3.5.1.2, 6.3.5.5). Catalysed by carbamoyl-phosphate synthase large subunit: DVR14_12295; carbamoyl-phosphate synthase small subunit: DVR14_06940; phosphoribosylformylglycinamidine synthase subunit PurQ / glutaminase: purQ (DVR14_05835).
- 2-Oxoglutarate => L-Glutamate. L-Aspartate + 2-Oxoglutarate <=> Oxaloacetate + L-Glutamate (R00355, EC 2.6.1.1). Catalysed by aspartate aminotransferase: DVR14_05380, DVR14_18575, DVR14_22710.

## Other genes on the map
- lysW (DVR14_08515): lysine biosynthesis protein LysW [K05826]

## Modules complete in this genome
- Ornithine biosynthesis, mediated by LysW, glutamate => ornithine (M00763)
- Arginine biosynthesis, ornithine => arginine (M00844)
